KBase model GCF_000196655.1: Pyruvate metabolism
Organism: Methanohalobium evestigatum Z-7303
5 reactions and 4 genes.
The model file names no subsystems; reactions are grouped by the subsystem or pathway that their identifiers have in BiGG, VMH, KEGG or MetaCyc, so a group may be only a fragment of its pathway.

1. ATP:pyruvate,water phosphotransferase, EC 2.7.9.2
   H2O + ATP + Pyruvate → Phosphate + AMP + Phosphoenolpyruvate + 3 H+  (cytosol)
   Genes: ppsA

2. phosphate:oxaloacetate carboxy-lyase (adding phosphate;phosphoenolpyruvate-forming), EC 4.1.1.31
   Phosphate + Oxaloacetate + H+ ⇌ H2O + CO2 + Phosphoenolpyruvate  (cytosol)
   Genes: ppcA

3. ATP:pyruvate,phosphate phosphotransferase, EC 2.7.9.1
   ATP + Phosphate + Pyruvate ⇌ PPi + AMP + Phosphoenolpyruvate + 2 H+  (cytosol)
   Genes: ppdK

4. Pyruvate Oxidase (2)
   H2O + 1.5 O2 + Phosphate + Pyruvate + H+ → CO2 + 2 H2O2 + Acetylphosphate  (cytosol)

5. Acetyl phosphate phosphohydrolase, EC 3.6.1.7
   H2O + Acetylphosphate → Phosphate + Acetate + H+  (cytosol)
   Genes: METEV_RS02410

Genes: ppsA, ppcA, ppdK, METEV_RS02410